# Coenzyme metabolism > thiamine pyrophosphate biosynthesis > hydroxymethylpyrimidine diphosphate biosynthesis > bifunctional hydroxymethylpyrimidine kinase and thiamine-phosphate diphosphorylase (Th1)

Organism: Magnolia biondii
Source: MapMan bin assignment (PLAZA 5.0)

Genes assigned to this bin (1):
- MBI06_g20964_MAGBIO

Identifier: 7.2.1.2
Parent bin: Coenzyme metabolism > thiamine pyrophosphate biosynthesis > hydroxymethylpyrimidine diphosphate biosynthesis
